MapMan bin: Multi-process regulation > phosphatidylinositol and inositol phosphate system > degradation > inositol-phosphate monophosphatase (IMPL)
Species: Sequoiadendron giganteum
Database: MapMan bin assignment (PLAZA 5.0)
Identifier: 27.5.2.2
Parent bin: Multi-process regulation > phosphatidylinositol and inositol phosphate system > degradation

Genes assigned to this bin (1):
- SEGI_01553
